One subsystem of Gut microbiome atlas model msp_0987, a genome-scale metabolic model of unclassified Bacteroidales (metagenomic species pangenome msp_0987): 8 reactions.
The model file names no subsystems; reactions are grouped by the subsystem or pathway that their identifiers have in BiGG, VMH, KEGG or MetaCyc, so a group may be only a fragment of its pathway.

1. (S)-Malate:NADP+ oxidoreductase(oxaloacetate-decarboxylating), EC 1.1.1.38, 1.1.1.39, 1.1.1.40, 4.1.1.3
   NAD + L-Malate <-> NADH + CO2 + Pyruvate  (cytosol)

2. ATP:pyruvate,water phosphotransferase, EC 2.7.9.2
   H2O + ATP + Pyruvate -> Phosphate + AMP + Phosphoenolpyruvate + H+  (cytosol)

3. ATP:pyruvate,orthophosphate phosphotransferase, EC 2.7.9.1
   PPi + AMP + Phosphoenolpyruvate -> ATP + Phosphate + Pyruvate + H+  (cytosol)

4. (S)-Malate:NADP+ oxidoreductase(oxaloacetate-decarboxylating), EC 1.1.1.38, 1.1.1.39, 1.1.1.40, 4.1.1.3
   NADP + L-Malate <-> NADPH + CO2 + Pyruvate  (cytosol)

5. NTP:pyruvate O2-phosphotransferase, EC 2.7.1.40
   Phosphoenolpyruvate + NDP -> Pyruvate + NTP  (cytosol)

6. Oxaloacetate carboxy-lyase, EC 4.1.1.3
   Oxaloacetate + H+ -> CO2 + Pyruvate  (cytosol)

7. Acetyl-CoA hydrolase, EC 3.1.2.1
   H2O + Acetyl-CoA -> CoA + Acetate + H+  (cytosol)

8. S-(2-Hydroxyacyl)glutathione hydrolase, EC 3.1.2.6
   H2O + (R)-S-Lactoylglutathione -> GSH + H+ + D-Lactate  (cytosol)

Subsystem: Pyruvate metabolism